MapMan bin: RNA processing > RNA modification > tRNA maturation > tRNA thiolation CTU1-URM1 pathway
Species: Lotus japonicus
Database: MapMan bin assignment (MapMan store resource 543)
Identifier: 16.2.4.13
Parent bin: RNA processing > RNA modification > tRNA maturation
Child terms with annotated genes: RNA processing > RNA modification > tRNA maturation > tRNA thiolation CTU1-URM1 pathway > mercaptopyruvate sulfurtransferase (MST/RDH) (1); RNA processing > RNA modification > tRNA maturation > tRNA thiolation CTU1-URM1 pathway > sulfur carrier protein (URM1) (1); RNA processing > RNA modification > tRNA maturation > tRNA thiolation CTU1-URM1 pathway > adenylyltransferase (CNX5) (1); RNA processing > RNA modification > tRNA maturation > tRNA thiolation CTU1-URM1 pathway > CTU1-CTU2 tRNA thiouridylase complex (2)

RNA processing > RNA modification > tRNA maturation > tRNA thiolation CTU1-URM1 pathway > mercaptopyruvate sulfurtransferase (MST/RDH) (1):
lotjagi3g1v0135300

RNA processing > RNA modification > tRNA maturation > tRNA thiolation CTU1-URM1 pathway > sulfur carrier protein (URM1) (1):
- lotjagi1g1v0529900

RNA processing > RNA modification > tRNA maturation > tRNA thiolation CTU1-URM1 pathway > adenylyltransferase (CNX5) (1):
lotjagi1g1v0025600

RNA processing > RNA modification > tRNA maturation > tRNA thiolation CTU1-URM1 pathway > CTU1-CTU2 tRNA thiouridylase complex (2):
lotjagi1g1v0673000, lotjagi1g1v0556900
